Pathway: Cornified envelope formation - Puntigrus tetrazona (Sumatra barb)
KEGG pathway ptet04382
Organism: Puntigrus tetrazona (Sumatra barb) (Eukaryotes > Animals > Fishes > Cypriniformes)
Derived from the reference map by orthology, which does not show that the pathway is active here.
Class: Organismal Systems > Development and regeneration

Interactions and regulation (reference wiring, genes placed by orthology):
Ultra-long-chain omega-hydroxy fatty acid binds the complex of krt8 group (krt8, krt5, krt4, si:dkey-222f2.1, zgc:158846) + dsg2.1/dsg2l.

Genes:
sptlc2b (122325052): serine palmitoyltransferase [K00654; EC 2.3.1.50]
sptlc1 (122353158): serine palmitoyltransferase [K00654; EC 2.3.1.50]
sptlc3 (122356390): serine palmitoyltransferase [K00654; EC 2.3.1.50]
sptlc2a (122362061): serine palmitoyltransferase [K00654; EC 2.3.1.50]
ugcg (122352721): ceramide glucosyltransferase [K00720; EC 2.4.1.80]
gba1 (122360153): lysosomal acid glucosylceramidase [K01201; EC 3.2.1.45]
furinb (122330520): furin [K01349; EC 3.4.21.75]
furina (122348362): furin [K01349; EC 3.4.21.75]
si:dkeyp-50d11.2 (122326832): calpain-1 [K01367; EC 3.4.22.52]
capn1b (122327281): calpain-1 [K01367; EC 3.4.22.52]
122327290: calpain-1 [K01367; EC 3.4.22.52]
capn1 (122348843): calpain-1 [K01367; EC 3.4.22.52]
capn1a (122357007): calpain-1 [K01367; EC 3.4.22.52]
122361693: calpain-1 [K01367; EC 3.4.22.52]
122361695: calpain-1 [K01367; EC 3.4.22.52]
blmh (122358912): bleomycin hydrolase [K01372; EC 3.4.22.40]
padi2 (122346662): protein-arginine deiminase [K01481; EC 3.5.3.15]
hal (122330293): histidine ammonia-lyase [K01745; EC 4.3.1.3]
ppp2r1ba (122345322): protein phosphatase 2, regulatory subunit A, beta a [K03456]
ppp2r1bb (122359079): serine/threonine-protein phosphatase 2A 65 kDa regulatory subunit A beta isoform [K03456]
ppp2r2bb (122326071): protein phosphatase 2, regulatory subunit B, beta b isoform X1 [K04354]
ppp2r2ca (122343266): protein phosphatase 2, regulatory subunit B, gamma a [K04354]
ppp2r2aa (122350756): serine/threonine-protein phosphatase 2A 55 kDa regulatory subunit B alpha isoform [K04354]
ppp2r2ab (122352958): serine/threonine-protein phosphatase 2A 55 kDa regulatory subunit B alpha isoform [K04354]
ppp2r2d (122355524): serine/threonine-protein phosphatase 2A 55 kDa regulatory subunit B delta isoform [K04354]
ppp2r2cb (122357349): serine/threonine-protein phosphatase 2A 55 kDa regulatory subunit B beta isoform [K04354]
ppp2r2ba (122358100): serine/threonine-protein phosphatase 2A 55 kDa regulatory subunit B beta isoform isoform X1 [K04354]
ppp2cab (122326636): serine/threonine-protein phosphatase 2A catalytic subunit alpha isoform isoform X1 [K04382; EC 3.1.3.16]
ppp2cb (122352582): serine/threonine-protein phosphatase 2A catalytic subunit beta isoform [K04382; EC 3.1.3.16]
ppp2caa (122357585): protein phosphatase 2 catalytic subunit alpha a [K04382; EC 3.1.3.16]
kdsr (122357300): 3-dehydrosphinganine reductase [K04708; EC 1.1.1.102]
122347424: protein-glutamine gamma-glutamyltransferase 5-like [K05622; EC 2.3.2.13]
abca12 (122351605): ATP-binding cassette, subfamily A (ABC1), member 12 [K05646]
tjp1b (122330606): tight junction protein 1 [K05701]
tjp1a (122348254): tight junction protein 1 [K05701]
122323337: claudin-4-like [K06087]
cldn35 (122323368): claudin-4 [K06087]
122323928: claudin-8-like [K06087]
cldn11a (122324090): claudin-11a [K06087]
122324970: claudin-20 [K06087]
cldn2 (122326162): claudin-2 [K06087]
cldnb (122326287): claudin b [K06087]
cldn3c (122326288): claudin 3c [K06087]
122326289: claudin-4 [K06087]
122326290: claudin-like protein ZF-A89 isoform X1 [K06087]
cldnd (122326291): claudin-like protein ZF-A89 [K06087]
cldn28 (122326294): claudin-4 [K06087]
cldn30 (122326341): LOW QUALITY PROTEIN: uncharacterized protein cldn30 [K06087]
cldn15la (122327814): claudin 15-like a [K06087]
cldn18 (122328716): claudin-18 [K06087]
cldn11b (122329511): claudin-11b [K06087]
cldn1 (122332429): claudin-1 [K06087]
cldn5b (122333757): LOW QUALITY PROTEIN: claudin-5b [K06087]
cldn10b (122340424): claudin-10 [K06087]
cldnk (122341464): claudin k [K06087]
cldni (122341718): claudin i [K06087]
cldng (122342630): claudin-like protein ZF-A9 [K06087]
cldn31 (122344405): claudin-9 [K06087]
cldn26 (122344737): putative claudin-24 [K06087]
cldn15b (122345929): claudin-15b [K06087]
cldn34a (122347153): claudin-34 [K06087]
cldn10a (122347356): claudin-10a [K06087]
cldn15a (122348031): claudin-15a [K06087]
cldn7a (122348943): claudin-7-A [K06087]
cldn5a (122350951): claudin 5a [K06087]
cldn23.2 (122352688): claudin-23 [K06087]
cldn7b (122352959): claudin-7-B [K06087]
122353870: claudin-22 [K06087]
cldn19 (122354356): claudin-19 isoform X1 [K06087]
cldn15lb (122358509): claudin 15-like b isoform X1 [K06087]
122358733: claudin-3-like [K06087]
122358734: claudin-4-like [K06087]
122358738: claudin-4-like [K06087]
122358739: claudin-4-like isoform X1 [K06087]
122358740: claudin-4-like [K06087]
cldna (122358741): claudin a [K06087]
122358834: claudin-8-like [K06087]
cldn8.1 (122358837): claudin-8 [K06087]
122358842: claudin-8-like [K06087]
122358869: claudin-4-like [K06087]
cldn12 (122360301): claudin-12 [K06087]
122362271: claudin-20-like [K06087]
oclna (122333827): occludin [K06088]
oclnb (122345401): occludin [K06088]
si:ch73-61d6.3 (122351026): occludin [K06088]
col4a2 (122332481): collagen type IV alpha [K06237]
col4a1 (122332488): collagen type IV alpha [K06237]
col4a6 (122348682): collagen type IV alpha [K06237]
col4a5 (122348683): collagen type IV alpha [K06237]
122351469: collagen type IV alpha [K06237]
col4a3 (122358982): collagen type IV alpha [K06237]
col4a4 (122358983): collagen type IV alpha [K06237]
lama5 (122328799): laminin, alpha 3/5 [K06240]
si:ch211-241e1.3 (122362602): laminin, alpha 3/5 [K06240]
lamb3 (122327911): laminin, beta 3 [K06244]
lamc2 (122324363): laminin, gamma 2 [K06246]
itga6a (122332241): integrin alpha-6 isoform X1 [K06485]
itga6b (122349804): integrin alpha-6b [K06485]
itga6l (122358276): integrin alpha-6 isoform X1 [K06485]
itgb4 (122351025): integrin beta-4 isoform X1 [K06525]
dsg2.1 (122325150): desmoglein 2 [K07597]
dsg2l (122359562): desmoglein 2 [K07597]
col17a1a (122343192): collagen type XVII alpha [K07603]
col17a1b (122357068): collagen type XVII alpha [K07603]
122323921: type I keratin, acidic [K07604]
122328229: type I keratin, acidic [K07604]
krt18a.1 (122328812): type I keratin, acidic [K07604]
krt18a.2 (122328813): type I keratin, acidic [K07604]
122342444: type I keratin, acidic [K07604]
krt91 (122342668): type I keratin, acidic [K07604]
krt1-c5 (122344910): type I keratin, acidic [K07604]
krt18b (122347375): type I keratin, acidic [K07604]
si:ch211-243g18.2 (122353217): type I keratin, acidic [K07604]
122353576: type I keratin, acidic [K07604]
krt15 (122354168): type I keratin, acidic [K07604]
krt98 (122354169): type I keratin, acidic [K07604]
krt99 (122354556): type I keratin, acidic [K07604]
krt95 (122354558): type I keratin, acidic [K07604]
122354569: type I keratin, acidic [K07604]
si:dkey-222f2.1 (122327370): type II keratin, basic [K07605]
krt8 (122328895): type II keratin, basic [K07605]
krt5 (122328951): type II keratin, basic [K07605]
zgc:158846 (122346498): type II keratin, basic [K07605]
krt4 (122346938): type II keratin, basic [K07605]
st14a (122322972): suppressor of tumorigenicity protein 14 [K08670; EC 3.4.21.109]
st14b (122326373): suppressor of tumorigenicity protein 14 [K08670; EC 3.4.21.109]
st14 (122358862): suppressor of tumorigenicity protein 14 [K08670; EC 3.4.21.109]
pcsk6 (122348377): proprotein convertase subtilisin/kexin type 6 [K08672; EC 3.4.21.-]
ephx2 (122362085): soluble epoxide hydrolase / lipid-phosphate phosphatase [K08726; EC 3.3.2.10, 3.1.3.76]
122325105: solute carrier family 27 (fatty acid transporter), member 1/4 [K08745; EC 6.2.1.-]
slc27a1a (122334411): solute carrier family 27 (fatty acid transporter), member 1/4 [K08745; EC 6.2.1.-]
122352404: solute carrier family 27 (fatty acid transporter), member 1/4 [K08745; EC 6.2.1.-]
slc27a4 (122352662): solute carrier family 27 (fatty acid transporter), member 1/4 [K08745; EC 6.2.1.-]
jupb (122342939): junction plakoglobin [K10056]
jupa (122354553): junction plakoglobin [K10056]
elovl1b (122353974): elongation of very long chain fatty acids protein 1 [K10247; EC 2.3.1.199]
elovl1a (122362374): elongation of very long chain fatty acids protein 1 [K10247; EC 2.3.1.199]
elovl8a (122324511): elongation of very long chain fatty acids protein 4 [K10249; EC 2.3.1.199]
elovl4b (122332800): elongation of very long chain fatty acids protein 4 [K10249; EC 2.3.1.199]
elovl8b (122351056): elongation of very long chain fatty acids protein 4 [K10249; EC 2.3.1.199]
elovl4a (122360240): elongation of very long chain fatty acids protein 4 [K10249; EC 2.3.1.199]
wu:fi04e12 (122325362): desmoplakin [K10381]
dspa (122326741): desmoplakin [K10381]
dst (122341210): dystonin [K10382]
evplb (122341562): envoplakin [K10383]
evpla (122346813): envoplakin [K10383]
ppl (122341633): periplakin [K10386]
pkp1a (122328889): plakophilin 1 [K10387]
pkp1b (122347067): plakophilin 1 [K10387]
pleca (122323447): plectin [K10388]
122360353: plectin [K10388]
plecb (122360772): plectin [K10388]
ppp2r3b (122351695): serine/threonine-protein phosphatase 2A regulatory subunit B'' subunit beta isoform X1 [K11583]
ppp2r3a (122360837): serine/threonine-protein phosphatase 2A regulatory subunit B'' subunit alpha isoform X1 [K11583]
ppp2r3c (122362079): serine/threonine-protein phosphatase 2A regulatory subunit B'' subunit gamma [K11583]
ppp2r5a (122324743): serine/threonine-protein phosphatase 2A 56 kDa regulatory subunit alpha isoform [K11584]
ppp2r5cb (122325303): protein phosphatase 2, regulatory subunit B', gamma b isoform X1 [K11584]
ppp2r5ca (122334492): serine/threonine-protein phosphatase 2A 56 kDa regulatory subunit gamma isoform isoform X1 [K11584]
ppp2r5ea (122343285): protein phosphatase 2, regulatory subunit B', epsilon [K11584]
ppp2r5b (122348167): serine/threonine-protein phosphatase 2A 56 kDa regulatory subunit beta isoform [K11584]
122356067: LOW QUALITY PROTEIN: serine/threonine-protein phosphatase 2A 56 kDa regulatory subunit delta isoform-like [K11584]
ppp2r5eb (122356508): protein phosphatase 2, regulatory subunit B', epsilon isoform X1 [K11584]
pkp2 (122343460): plakophilin 2 [K12642]
abhd5b (122324102): abhydrolase domain-containing protein 5 [K13699; EC 2.3.1.51]
abhd5a (122360644): abhydrolase domain-containing protein 5 [K13699; EC 2.3.1.51]
col7a1 (122347366): collagen type VII alpha [K16628]
gba2 (122349238): non-lysosomal glucosylceramidase [K17108; EC 3.2.1.45]
s100a10a (122324076): protein S100-A10 [K17274]
s100a10b (122360706): protein S100-A10 [K17274]
si:dkey-17e16.9 (122326467): hydroperoxy icosatetraenoate dehydratase/isomerase [K18684; EC 4.2.1.152, 5.4.4.7]
s100s (122323636): protein S100-A1 [K23758]
s100a1 (122360073): protein S100-A1 [K23758]
122360707: protein S100-A4 [K23761]
s100a11 (122323637): protein S100-A11/13 [K23765]
s100u (122323635): protein S100-A16 [K23768]
si:ch211-105c13.3 (122360934): protein S100-A16 [K23768]
cers3a (122348536): very-long-chain ceramide synthase / ultra-long-chain ceramide synthase [K24622; EC 2.3.1.297, 2.3.1.298]
cers3b (122362568): very-long-chain ceramide synthase / ultra-long-chain ceramide synthase [K24622; EC 2.3.1.297, 2.3.1.298]
kazna (122350380): kazrin [K28344]
kaznb (122354056): kazrin [K28344]
pkp3a (122330752): plakophilin 3 [K28841]
122348202: plakophilin 3 [K28841]
pkp3b (122349132): plakophilin 3 [K28841]
